L-valine biosynthesis in Saccharopolyspora elongata

Class: Amino-acid biosynthesis. Proteins placed by automatic annotation (unreviewed entries).

Sub-pathway: L-valine from pyruvate
Step 1 of 4: acetolactate synthase (EC 2.2.1.6). Genes: E1288_35540 (A0A4R4Y9G0), ilvN (E1288_13025, A0A4R4Z3A2), E1288_13020 (A0A4R4Z4N1)
  2 pyruvate + H(+) = (2S)-2-acetolactate + CO2 [RHEA:25249]
Step 2 of 4: ketol-acid reductoisomerase (NADP(+)) (EC 1.1.1.86); ketol-acid reductoisomerase [NAD(P)(+)] (EC 1.1.1.383). Genes: ilvC (E1288_13030, A0A4R4Z1Q5)
  (2R)-2,3-dihydroxy-3-methylbutanoate + NADP(+) = (2S)-2-acetolactate + NADPH + H(+) [RHEA:22068]
  (2R,3R)-2,3-dihydroxy-3-methylpentanoate + NADP(+) = (S)-2-ethyl-2-hydroxy-3-oxobutanoate + NADPH + H(+) [RHEA:13493]
Step 3 of 4: dihydroxy-acid dehydratase (EC 4.2.1.9). Genes: ilvD (E1288_13010, A0A4R4Z1U0)
  (2R)-2,3-dihydroxy-3-methylbutanoate = 3-methyl-2-oxobutanoate + H2O [RHEA:24809]
  (2R,3R)-2,3-dihydroxy-3-methylpentanoate = (S)-3-methyl-2-oxopentanoate + H2O [RHEA:27694]
Step 3 of 4: dihydroxy-acid dehydratase (EC 4.2.1.9). Genes: ilvD (E1288_40865, A0A4R4Y0N5)
  (2R,3R)-2,3-dihydroxy-3-methylpentanoate = (S)-3-methyl-2-oxopentanoate + H2O [RHEA:27694]
  (2R)-2,3-dihydroxy-3-methylbutanoate = 3-methyl-2-oxobutanoate + H2O [RHEA:24809]
Step 4 of 4: branched-chain-amino-acid transaminase (EC 2.6.1.42). Genes: ilvE (E1288_41785, A0A4R4XYI4), E1288_07720 (A0A4V2YNF0)
  L-isoleucine + 2-oxoglutarate = (S)-3-methyl-2-oxopentanoate + L-glutamate [RHEA:24801]
  L-valine + 2-oxoglutarate = 3-methyl-2-oxobutanoate + L-glutamate [RHEA:24813]
  L-leucine + 2-oxoglutarate = 4-methyl-2-oxopentanoate + L-glutamate [RHEA:18321]
